EMBL GEMs Terasakiispira papahanaumokuakeensis PH27A: Alternate Carbon Metabolism
Organism: Terasakiispira papahanaumokuakeensis PH27A
57 reactions and 53 genes.
The model file names no subsystems; reactions are grouped by the subsystem or pathway that their identifiers have in BiGG, VMH, KEGG or MetaCyc, so a group may be only a fragment of its pathway.

reaction | equation | compartment | EC | gene rule | PMID
2hh24dd hydratase | H2O + 2-Hydroxyhepta-2-4-dienedioate => 2,4-Dihydroxyhept-2-enedioate | cytosol | - | WP_068996672.1 | -
2,4-dihydroxyhept-2-ene-1,7-dioic acid aldolase | 2,4-Dihydroxyhept-2-enedioate => Pyruvate + Succinic semialdehyde | cytosol | 4.1.2.52 | WP_068996669.1 or (WP_068996669.1 and WP_068997971.1) | -
Methylisocitrate lyase | Methylisocitrate <=> Pyruvate + Succinate | cytosol | 4.1.3.30 | WP_068997276.1 | -
Propanoyl-CoA: succinate CoA-transferase | Propanoyl-CoA + Succinate => Propionate (n-C3:0) + Succinyl-CoA | cytosol | 2.8.3.1 | WP_068997297.1 | -
Acetate-CoA ligase (ADP-forming) | ATP + CoA + Propionate (n-C3:0) => ADP + Phosphate + Propanoyl-CoA | cytosol | 6.2.1.13 | WP_068998695.1 | -
2-methylcitrate synthase | H2O + Oxaloacetate + Propanoyl-CoA => 2-Methylcitrate + CoA + H+ | cytosol | 2.3.3.5 | WP_068997277.1 | -
2-methylcitrate dehydratase | 2-Methylcitrate => Cis-2-Methylaconitate + H2O | cytosol | 4.2.1.79 | - | -
2-methylisocitrate dehydratase | Cis-2-Methylaconitate + H2O <=> Methylisocitrate | cytosol | 4.2.1.99 | WP_068997278.1 or WP_068998112.1 or WP_084004354.1 | -
Phosphate acetyltransferase | Phosphate + Propanoyl-CoA => CoA + Propanoyl phosphate | cytosol | 2.3.1.8 | - | -
Propionate kinase | ADP + Propanoyl phosphate <=> ATP + Propionate (n-C3:0) | cytosol | 2.7.2.15 | WP_068996923.1 | -
5-dehydro-D-gluconate reductase | 5-Dehydro-D-gluconate + H+ + NADPH <=> D-Gluconate + NADP+ | cytosol | 1.1.1.69 | WP_068999302.1 | -
Arabinose-5-phosphate isomerase | D-Ribulose 5-phosphate <=> D-Arabinose 5-phosphate | cytosol | 5.3.1.13 | WP_069000162.1 | -
N-acetylmuramate 6-phosphate hydrolase | N-acetylmuramate 6-phosphate + H2O => N-Acetyl-D-glucosamine 6-phosphate + D-Lactate | cytosol | 4.2.1.126 | - | -
N-Acetylneuraminate lyase | N-Acetylneuraminate => N-Acetyl-D-mannosamine + Pyruvate | cytosol | 4.1.3.3 | - | -
Alcohol dehydrogenase (glycerol) | D-Glyceraldehyde + H+ + NADH <=> Glycerol + NAD+ | cytosol | 1.1.1.72 | WP_068998029.1 or WP_068999301.1 | -
Glycerol dehydrogenase | Glycerol + NAD+ => Dihydroxyacetone + H+ + NADH | cytosol | 1.1.1.6 | WP_068997612.1 | -
Glycerol kinase | ATP + Glycerol => ADP + Glycerol 3-phosphate + H+ | cytosol | 2.7.1.30 | WP_068997623.1 | -
Glycerol-3-phosphate dehydrogenase (NADP) | Glycerol 3-phosphate + NADP+ <=> Dihydroxyacetone phosphate + H+ + NADPH | cytosol | 1.1.1.94 | WP_068997287.1 | -
Alcohol dehydrogenase (butanol) | NAD+ + Butanol <=> Butanal + H+ + NADH | cytosol | 1.1.1, 1.1.1.- | WP_068999301.1 | -
Aldehyde dehydrogenase (butanal, NAD) | Butanal + H2O + NAD+ => Butyrate (n-C4:0) + 2 H+ + NADH | cytosol | - | WP_068997977.1 | -
Aldehyde dehydrogenase (phenylacetaldehyde, NAD) | H2O + NAD+ + Phenylacetaldehyde <=> 2 H+ + NADH + Phenylacetic acid | cytosol | 1.2.1.5 | WP_068996682.1 | -
Aldehyde dehydrogenase (acetaldehyde, NAD) | Acetaldehyde + H2O + NAD+ => Acetate + 2 H+ + NADH | cytosol | 1.2.1.5 | WP_068996682.1 or WP_068997140.1 or WP_068997977.1 or WP_068998081.1 or WP_068999550.1 or WP_069000019.1 | -
Aldehyde dehydrogenase (acetaldehyde, NADP) | Acetaldehyde + H2O + NADP+ => Acetate + 2 H+ + NADPH | cytosol | 1.2.1.5 | WP_068998081.1 | -
Aldehyde dehydrogenase (propanal, NADP) | H2O + NADP+ + Propanal => 2 H+ + NADPH + Propionate (n-C3:0) | cytosol | - | WP_068998081.1 | -
Allantoate amidohydrolase | Allantoate + 2 H+ + 2 H2O => CO2 + 2 Ammonium + (-)-Ureidoglycolate | cytosol | 3.5.3.9 | - | -
L-fucose isomerase | D Arabinose <=> D-Ribulose | cytosol | 5.3.1.3 | WP_068996915.1 | -
3,5-cyclic-nucleotide phosphodiesterase | H2O + Cyclic diguanosine monophosphate => H+ + 5-Phosphoguanylyl(3->5)guanosine | cytosol | - | WP_068996727.1 or WP_068997708.1 or WP_068997794.1 or WP_068998169.1 or WP_068998487.1 or WP_068998913.1 or WP_068998948.1 or WP_068999437.1 or WP_068999670.1 or WP_068999679.1 or WP_068999706.1 | -
Diacetylchitobiose-6-phosphate hydrolase | Diacetylchitobiose-6-phosphate + H2O => N-Acetyl-D-glucosamine + N-Acetyl-D-glucosamine 6-phosphate | cytosol | - | - | -
Beta-fructofuranosidase | H2O + Sucrose 6-phosphate => D-Fructose + D-Glucose 6-phosphate | cytosol | 3.2.1.26 | - | -
Hexokinase (D-fructose:ATP) | ATP + D-Fructose => ADP + D-Fructose 6-phosphate + H+ | cytosol | 2.7.1.4 | - | -
Fructose-1-phosphate kinase | ATP + D-Fructose 1-phosphate => ADP + D-Fructose 1,6-bisphosphate + H+ | cytosol | 2.7.1.56 | WP_068997406.1 | -
Glycerol-2-phosphate phosphatase | Glycerol 2-phosphate + H2O => Glycerol + Phosphate | cytosol | 3.1.3.19 | WP_068997792.1 | -
Galactarate dehydratase | D-Galactarate => 5-Dehydro-4-deoxy-D-glucarate + H2O | cytosol | 4.2.1.42 | WP_068998769.1 or WP_084004784.1 | -
5-dehydro-4-deoxyglucarate aldolase | 5-Dehydro-4-deoxy-D-glucarate => 2-Hydroxy-3-oxopropanoate + Pyruvate | cytosol | 4.1.2.20 | - | -
Hydroxypyruvate isomerase | Hydroxypyruvate <=> 2-Hydroxy-3-oxopropanoate | cytosol | 5.3.1.22 | - | -
Glucarate dehydratase | D-Glucarate => 5-Dehydro-4-deoxy-D-glucarate + H2O | cytosol | 4.2.1.40 | WP_068997444.1 or WP_069000319.1 | -
Hydroxypyruvate reductase (NADH) | H+ + Hydroxypyruvate + NADH => (R)-Glycerate + NAD+ | cytosol | 1.1.1.81 | WP_068998137.1 or WP_068998340.1 | -
Hydroxypyruvate reductase (NADPH) | H+ + Hydroxypyruvate + NADPH => (R)-Glycerate + NADP+ | cytosol | 1.1.1.81 | WP_068998137.1 | -
Ketoinositol reductase | Myo-Inositol + NADP+ <=> H+ + NADPH + 2-Inosose | cytosol | - | - | -
Lactaldehyde dehydrogenase | H2O + L-Lactaldehyde + NAD+ => 2 H+ + L-Lactate + NADH | cytosol | 1.2.1.22 | WP_068997977.1 or WP_068998029.1 or WP_068999301.1 | -
Lacaldehyde reductase (S-propane-1,2-diol forming) | H+ + L-Lactaldehyde + NADH <=> (S)-Propane-1,2-diol + NAD+ | cytosol | 1.1.1.77 | WP_068999301.1 | -
Malate decarboxylating oxidoreductase (decarboxylating) | D-Malate + NAD+ => CO2 + NADH + Pyruvate | cytosol | 1.1.1.83 | WP_069000369.1 | -
Mannonate oxidoreductase | D-Mannonate + NAD+ <=> D-Fructuronate + H+ + NADH | cytosol | 1.1.1.57 | WP_084004737.1 | -
D-mannonate hydrolyase | D-Mannonate => 2-Dehydro-3-deoxy-D-gluconate + H2O | cytosol | 4.2.1.8 | WP_068999994.1 | -
2-oxopent-4-enoate hydratase | H2O + 2-Oxopent-4-enoate => 4-Hydroxy-2-oxopentanoate | cytosol | 4.2.1.80 | WP_068996672.1 | -
Phosphoglycolate phosphatase | 2-Phosphoglycolate + H2O => Glycolate + Phosphate | cytosol | 3.1.3.18 | WP_068996929.1 | -
Phosphomannomutase | D-Mannose 1-phosphate <=> D-Mannose 6-phosphate | cytosol | 5.4.2.8 | WP_068996751.1 | -
Alpha,alpha-trehalase (periplasm) | H2O + Trehalose => 2 D-Glucose | periplasm | 3.2.1.28 | - | -
UDPglucose 4-epimerase | UDPglucose <=> UDPgalactose | cytosol | 5.1.3.2 | WP_068999557.1 | -
3-methyl-2-oxopentanoate dehydrogenase (ferredoxin) | (S)-3-Methyl-2-oxopentanoate + CoA + Ferredoxin (oxidized form 4:2) <=> CO2 + H+ + 2-Methylbutanoyl-CoA + Ferredoxin (reduced form 4:2) | cytosol | - | - | -
L-xylulokinase | ATP + L-Xylulose => ADP + H+ + L-Xylulose 5-phosphate | cytosol | 2.7.1.53 | - | -
L-xylulose 5-phosphate 3-epimerase | L-Xylulose 5-phosphate => L-Ribulose 5-phosphate | cytosol | 5.1.3.22 | - | -
L-ribulose-phosphate 4-epimerase | L-Ribulose 5-phosphate <=> D-Xylulose 5-phosphate | cytosol | 5.1.3.4 | WP_068998308.1 | -
Gamma-glutamyl-gamma aminobutyric acid dehydrogenase | Gamma-glutamyl-gamma-butyraldehyde + H2O + NADP+ <=> Gamma-glutamyl-gamma aminobutyric acid + 2 H+ + NADPH | cytosol | 1.2.1.- | WP_069000019.1 | -
Gamma-glutamyl-gamma-aminobutyric acid hydrolase | Gamma-glutamyl-gamma aminobutyric acid + H2O => 4-Aminobutanoate + L-Glutamate | cytosol | 3.5.1.94 | - | -
Gamma glutamyl putrescine synthase | ATP + L-Glutamate + Putrescine => ADP + Gamma-glutamyl-putrescine + H+ + Phosphate | cytosol | 6.3.1.11 | WP_068998070.1 | -
Gamma glutamyl putrescine oxidase | Gamma-glutamyl-putrescine + H2O + O2 => Gamma-glutamyl-gamma-butyraldehyde + Hydrogen peroxide + Ammonium | cytosol | - | WP_068999681.1 | -

Genes: WP_068996672.1, WP_068999302.1, WP_069000162.1, WP_068998695.1, WP_068998029.1, WP_068999301.1, WP_068996682.1, WP_068997140.1, WP_068997977.1, WP_068998081.1, WP_068999550.1, WP_069000019.1, WP_068996915.1, WP_068996727.1, WP_068997708.1, WP_068997794.1, WP_068998169.1, WP_068998487.1, WP_068998913.1, WP_068998948.1, WP_068999437.1, WP_068999670.1, WP_068999679.1, WP_068999706.1, WP_068996669.1, WP_068997971.1, WP_068997406.1, WP_068997792.1, WP_068997287.1, WP_068998769.1, WP_084004784.1, WP_068999681.1, WP_068998070.1, WP_068997444.1, WP_069000319.1, WP_068997612.1, WP_068997623.1, WP_068998137.1, WP_068998340.1, WP_069000369.1, WP_084004737.1, WP_068997276.1, WP_068997277.1, WP_068997278.1, WP_068998112.1, WP_084004354.1, WP_068999994.1, WP_068996929.1, WP_068996751.1, WP_068996923.1, WP_068997297.1, WP_068998308.1, WP_068999557.1